# Allosphingosinicella flava UDD2

Carbohydrate-active enzymes of this genome, by CAZy family (locus or protein name [GenBank protein]).
Taxonomy ID: 2771430
Lineage: cellular organisms; Bacteria; Pseudomonadati; Pseudomonadota; Alphaproteobacteria; Sphingomonadales; Sphingomicrobiaceae; Allosphingosinicella
Glycoside Hydrolases (GH) in 24 proteins; GlycosylTransferases (GT) in 21 proteins

GH1 (2): IC614_11780 [QPQ54971.1]; IC614_12260 [QPQ56369.1]
GH3 (2): IC614_06605 (NagZ) [QPQ54045.1]; IC614_08330 [QPQ54359.1]
GH5 (1): IC614_00185 [QPQ55084.1]
GH10 (1): IC614_02065 [QPQ55419.1]
GH13 (2): IC614_06235 [QPQ56267.1]; IC614_06230 [QPQ56266.1]
GH15 (1): IC614_05380 [QPQ56012.1]
GH16 (2): IC614_08380 [QPQ56303.1]; IC614_11800 [QPQ54975.1]
GH18 (2): IC614_08035 [QPQ54306.1]; IC614_11625 [QPQ54943.1]
GH23 (3): IC614_04510 [QPQ55852.1]; IC614_01655 [QPQ55344.1]; IC614_03470 [QPQ55669.1]
GH24 (1): IC614_03110 [QPQ55606.1]
GH31 (1): IC614_11495 [QPQ56353.1]
GH97 (1): IC614_06245 [QPQ56156.1]
GH102 (1): IC614_04890 [QPQ55921.1]
GH103 (1): IC614_03675 [QPQ55705.1]
GH108 (1): IC614_07300 [QPQ54174.1]
GH171 (1): IC614_04010 [QPQ55764.1]
GH176 (1): IC614_08385 [QPQ54369.1]
GT2 (5): IC614_11830 [QPQ54981.1]; IC614_02785 [QPQ55545.1]; IC614_09880 [QPQ54631.1]; IC614_02055 [QPQ55417.1]; IC614_01120 [QPQ55250.1]
GT4 (6): IC614_12265 (GlF) (fragment) [QPQ55053.1]; IC614_08770 [QPQ54436.1]; IC614_08390 [QPQ54370.1]; IC614_08715 [QPQ54427.1]; IC614_00535 [QPQ55147.1]; IC614_08710 [QPQ54426.1]
GT20 (1): IC614_05375 (OtsA) [QPQ56011.1]
GT28 (1): IC614_06670 (MurG) [QPQ54056.1]
GT51 (4): IC614_12045 [QPQ55017.1]; IC614_09460 [QPQ54555.1]; IC614_06105 [QPQ56133.1]; IC614_04380 (MtgA) [QPQ55830.1]
GT119 (2): IC614_02165 (RodA) [QPQ55436.1]; IC614_06675 [QPQ54057.1]
GT133 (1): IC614_08720 (fragment) [QPQ54428.1]
GTnc (1): IC614_09550 [QPQ54570.1]